Organism: Microlunatus parietis. Proteins placed by automatic annotation (unreviewed entries).

Member: glycine hydroxymethyltransferase (EC 2.1.2.1). Genes: glyA (BKA15_000904, A0A7Y9I3G8), glyA (BKA15_004642, A0A7Y9IB13)
  (6R)-5,10-methylene-5,6,7,8-tetrahydrofolate + glycine + H2O = (6S)-5,6,7,8-tetrahydrofolate + L-serine [RHEA:15481]
Member: methylenetetrahydrofolate reductase (NADH) (EC 1.5.1.54); methylenetetrahydrofolate reductase [NAD(P)H] (EC 1.5.1.20). Genes: BKA15_006178 (A0A7Y9LCH7)
  (6S)-5-methyl-5,6,7,8-tetrahydrofolate + NAD(+) = (6R)-5,10-methylene-5,6,7,8-tetrahydrofolate + NADH + H(+) [RHEA:19821]
Member: methylenetetrahydrofolate dehydrogenase (NADP(+)) (EC 1.5.1.5); methenyltetrahydrofolate cyclohydrolase (EC 3.5.4.9). Genes: folD (BKA15_004215, A0A7Y9LEB5)
  (6R)-5,10-methylene-5,6,7,8-tetrahydrofolate + NADP(+) = (6R)-5,10-methenyltetrahydrofolate + NADPH [RHEA:22812]
  (6R)-5,10-methenyltetrahydrofolate + H2O = (6R)-10-formyltetrahydrofolate + H(+) [RHEA:23700]
Other members. Genes: BKA15_007007 (A0A7Y9IEW7)

Pathway: tetrahydrofolate interconversion (one-carbon metabolism) in Microlunatus parietis.
